One subsystem of Path2Models BMID000000141971, a genome-scale metabolic model of Clostridium ljungdahlii (strain ATCC 55383 / DSM 13528 / PETC): 50 reactions and 62 genes.
The model assigns no subsystems; reactions are grouped by the KEGG pathway of their KEGG reaction, so a group may be only a fragment of its pathway. Arrows are two-way because the pipeline did not curate directions.

- 4 H(+) + uroporphyrinogen I ⇌ 4 CO(2) + coproporphyrinogen I in the intracellular. Uroporphyrinogen I carboxy-lyase (EC 4.1.1.37), encoded by CLJU_c07520 or CLJU_c19100 or CLJU_c21070 or CLJU_c21110 or CLJU_c27560 or CLJU_c30300 or MetaCyc_GHMO_2106_MONOMER or MetaCyc_GHMO_2110_MONOMER or MetaCyc_GHMO_2274_MONOMER or MetaCyc_GHMO_1909_MONOMER.
- 2 CO(2) + 2 5'-deoxyadenosine + protoporphyrinogen(2-) + 2 L-methionine zwitterion ⇌ 2 S-adenosyl-L-methionine + coproporphyrinogen III(4-) in the intracellular. coproporphyrinogen-III:S-adenosyl-L-methionine oxidoreductase(decarboxylating) (EC 1.3.99.22), encoded by CLJU_c07950 or CLJU_c33680 or MetaCyc_GHMO_795_MONOMER.
- H(+) + 2 S-adenosyl-L-homocysteine + dihydrosirohydrochlorin ⇌ 2 S-adenosyl-L-methionine + uroporphyrinogen III(8-) in the intracellular. S-adenosyl-L-methionine:uroporphyrin-III C-methyltransferase (EC 2.1.1.107), encoded by CLJU_c31970.
- H(+) + S-adenosyl-L-homocysteine + cobalt-factor III ⇌ S-adenosyl-L-methionine + cobalt-sirohydrochlorin in the intracellular. S-adenosyl-L-methionine:cobalt-factor-II C20-methyltransferase (EC 2.1.1.151), encoded by CLJU_c31890 or MetaCyc_GHMO_3188_MONOMER.
- S-adenosyl-L-homocysteine + cobalt-precorrin 4 ⇌ S-adenosyl-L-methionine + cobalt-precorrin 3 in the intracellular. R05809 (EC 2.1.1.131), encoded by CLJU_c31860.
- H(+) + S-adenosyl-L-homocysteine + cobalt-precorrin 5 ⇌ S-adenosyl-L-methionine + cobalt-precorrin 4 in the intracellular. cobalt-precorrin-4 methyltransferase (EC 2.1.1.133), encoded by CLJU_c31880.
- CO(2) + S-adenosyl-L-homocysteine + cobalt-precorrin-7 ⇌ S-adenosyl-L-methionine + cobalt-dihydro-precorrin 6 in the intracellular. R07774 (EC 2.1.1.-), encoded by CLJU_c31910.
- H(+) + S-adenosyl-L-homocysteine + cobalt-precorrin-8X ⇌ S-adenosyl-L-methionine + cobalt-precorrin-7 in the intracellular. S-adenosyl-L-methionine:precorrin-7 C15-methyltransferase (C-12-decarboxylating) (EC 2.1.1.196), encoded by CLJU_c31900.
- H(+) + precorrin-3A(7-) + S-adenosyl-L-homocysteine ⇌ S-adenosyl-L-methionine + dihydrosirohydrochlorin in the intracellular. S-adenosyl-L-methionine:precorrin-4 C20-methyltransferase (EC 2.1.1.130), encoded by CLJU_c31890.
- 2 H(+) + precorrin-4(8-) + S-adenosyl-L-homocysteine ⇌ precorrin-3B(7-) + S-adenosyl-L-methionine in the intracellular. S-adenosyl-L-methionine:precorrin-3B C17-methyltransferase (EC 2.1.1.131), encoded by CLJU_c31860.
- H(+) + precorrin-5(8-) + S-adenosyl-L-homocysteine ⇌ precorrin-4(8-) + S-adenosyl-L-methionine in the intracellular. S-adenosyl-L-methionine:precorrin-4 C11 methyltransferase (EC 2.1.1.133), encoded by CLJU_c31880 or MetaCyc_GHMO_3187_MONOMER.
- 2 H(+) + S-adenosyl-L-homocysteine + cobalt-precorrin-6A ⇌ S-adenosyl-L-methionine + Cobalt-precorrin 5B in the intracellular. S-adenosyl-L-methionine:cobalt-precorrin-5B (C1)-methyltransferase (EC 2.1.1.195), encoded by CLJU_c31920.
- H(+) + acetaldehyde + Cobalt-precorrin 5B ⇌ 2 H(+) + H2O + cobalt-precorrin 5 in the intracellular. cobalt-precorrin 5A acylhydrolase (EC 3.7.1.12), encoded by CLJU_c31870.
- 2 H(+) + CO(2) + precorrin-8X(7-) + 2 S-adenosyl-L-homocysteine ⇌ 2 S-adenosyl-L-methionine + precorrin-6B in the intracellular. S-Adenosyl-L-methionine:1-precorrin-6Y C5,15-methyltransferase (C-12-decarboxylating) (EC 2.1.1.132), encoded by MetaCyc_GHMO_3190_MONOMER.
- H(+) + H(+) + precorrin-6A + NADPH ⇌ NADP(+) + precorrin-6B in the intracellular. precorrin-6Y:NADP+ oxidoreductase (EC 1.3.1.54), encoded by CLJU_c31840.
- H(+) + NADPH + L-glutamyl-tRNA(Glu) ⇌ (S)-4-amino-5-oxopentanoic acid zwitterion + NADP(+) + tRNA(Glu) in the intracellular. L-glutamate-semialdehyde: NADP+ oxidoreductase(L-glutamyl-tRNA(Glu)-forming) (EC 1.2.1.70), encoded by CLJU_c04480 or MetaCyc_GHMO_448_MONOMER.
- 5-aminolevulinate ⇌ (S)-4-amino-5-oxopentanoic acid zwitterion in the intracellular. (S)-4-Amino-5-oxopentanoate 4,5-aminomutase (EC 5.4.3.8), encoded by CLJU_c04490 or MetaCyc_GHMO_449_MONOMER.
- H(+) + cobalt-precorrin-6A + NADPH ⇌ NADP(+) + cobalt-dihydro-precorrin 6 in the intracellular. R05812 (EC 1.3.1.54), encoded by CLJU_c31840.
- ATP + L-glutamate + tRNA(Glu) ⇌ diphosphate(3-) + AMP + L-glutamyl-tRNA(Glu) in the intracellular. L-glutamate:tRNA(Glu) ligase (AMP-forming) (EC 6.1.1.17, 6.1.1.24), encoded by CLJU_c13390 or MetaCyc_GHMO_1339_MONOMER.
- H(+) + GTP + adenosylcobinamide phosphate(1-) ⇌ diphosphate(3-) + adenosylcobinamide-GDP in the intracellular. R05222 (EC 2.7.7.62), encoded by CLJU_c35520 or MetaCyc_GHMO_3551_MONOMER.
- H(+) + GMP(3-) + adenosylcobalamin ⇌ adenosylcobinamide-GDP + alpha-ribazole in the intracellular. R05223 (EC 2.7.8.26), encoded by CLJU_c35530 or MetaCyc_GHMO_3552_MONOMER.
- alpha-ribazole + phosphate ⇌ alpha-ribazole 5'-phosphate(2-) + H2O in the intracellular. R04594 (EC 3.1.3.73), encoded by CLJU_c35540 or MetaCyc_GHMO_3553_MONOMER.
- H(+) + alpha-ribazole 5'-phosphate(2-) + nicotinate ⇌ 5,6-dimethylbenzimidazole + nicotinate beta-D-ribonucleotide in the intracellular. Nicotinate-nucleotide:dimethylbenzimidazole phospho-D-ribosyltransferase (EC 2.4.2.21), encoded by CLJU_c31940 or MetaCyc_GHMO_3193_MONOMER.
- H(+) + NADH(2-) + sirohydrochlorin ⇌ NAD(+) + dihydrosirohydrochlorin in the intracellular. S-Adenosyl-L-methionine:uroporphyrin-III C-methyltransferase (EC 1.3.1.76, 2.1.1.107), encoded by CLJU_c31990.
- H(+) + cobalt-sirohydrochlorin ⇌ Co(2+) + sirohydrochlorin in the intracellular. sirohydrochlorin cobalt-lyase (EC 4.99.1.3), encoded by CLJU_c31850 or MetaCyc_GHMO_3184_MONOMER.
- H2O + ATP + Co(2+) + hydrogenobyrinate a,c-diamide ⇌ 3 H(+) + ADP + phosphate + cob(II)yrinic acid a,c diamide(4-) in the intracellular. hydrogenobyrinic-acid-a,c-diamide:cobalt cobalt-ligase (ADP-forming) (EC 6.6.1.2), no gene assigned.
- 2 H(+) + 2 ADP + 2 L-glutamate + 2 phosphate + cob(II)yrinic acid a,c diamide(4-) ⇌ cob(II)yrinate(6-) + 2 H2O + 2 ATP + 2 L-glutamine zwitterion in the intracellular. cobyrinate:L-glutamine amido-ligase (ADP-forming) (EC 6.3.5.11), encoded by CLJU_c31950.
- cob(II)yrinate(6-) ⇌ cobalt-precorrin-8X in the intracellular. R05814 (EC 5.4.1.2), encoded by CLJU_c31930.
- 2 H2O + 2 ATP + 2 L-glutamine zwitterion + hydrogenobyrinate ⇌ 2 H(+) + 2 ADP + 2 L-glutamate + 2 phosphate + hydrogenobyrinate a,c-diamide in the intracellular. R05224 (EC 6.3.5.9), encoded by CLJU_c31950 or MetaCyc_GHMO_3194_MONOMER.
- 4 H(+) + 4 ADP + adenosylcobyrate + 4 L-glutamate + 4 phosphate ⇌ adenosylcob(III)yrinate a,c-diamide + 4 H2O + 4 ATP + 4 L-glutamine zwitterion in the intracellular. R05225 (EC 6.3.5.10), encoded by CLJU_c32020 or MetaCyc_GHMO_619_MONOMER or MetaCyc_GHMO_3201_MONOMER.
- H(+) + ATP + Cob(I)yrinate a,c diamide ⇌ adenosylcob(III)yrinate a,c-diamide + triphosphate(4-) in the intracellular. ATP:cob(I)yrinic acid-a,c-diamide Cobeta-adenosyltransferase (EC 2.5.1.17), encoded by CLJU_c31820.
- H(+) + cob(I)inamide + ATP ⇌ triphosphate(4-) + adenosylcobinamide in the intracellular. ATP:cobinamide Cobeta-adenosyltransferase (EC 2.5.1.17), encoded by CLJU_c31820 or MetaCyc_GHMO_3181_MONOMER.
- H(+) + ADP + adenosylcobinamide phosphate(1-) ⇌ ATP + adenosylcobinamide in the intracellular. R05221 (EC 2.7.1.156), encoded by CLJU_c35520 or MetaCyc_GHMO_3551_MONOMER.
- H(+) + GTP + adenosylcobinamide ⇌ H(+) + GDP(2-) + adenosylcobinamide phosphate(1-) in the intracellular. R06558 (EC 2.7.1.156), encoded by CLJU_c35520.
- H(+) + ADP + adenosylcobinamide phosphate(1-) + phosphate ⇌ (R)-1-ammoniopropan-2-yl phosphate(1-) + ATP + adenosylcobyrate in the intracellular. adenosylcobyric acid:(R)-1-aminopropan-2-yl phosphate ligase (EC 6.3.1.10), encoded by CLJU_c32010 or MetaCyc_GHMO_3200_MONOMER.
- H(+) + adenosylcobinamide + ADP + phosphate ⇌ (2R)-2-hydroxypropylammonium + ATP + adenosylcobyrate in the intracellular. adenosylcobyric acid:(R)-1-aminopropan-2-ol ligase (ADP-forming) (EC 6.3.1.10), encoded by CLJU_c32010.
- H2O + adenosylcobinamide ⇌ (2R)-2-hydroxypropylammonium + adenosylcobyrate in the intracellular. adenosylcobinamide amidohydrolase (EC 3.5.1.90), encoded by CLJU_c32010.
- H(+) + O-phosphonato-L-threonine(2-) ⇌ CO(2) + (R)-1-ammoniopropan-2-yl phosphate(1-) in the intracellular. L-threonine-O-3-phosphate carboxy-lyase (EC 4.1.1.81), encoded by CLJU_c32000 or MetaCyc_GHMO_3199_MONOMER.
- 4 H(+) + uroporphyrinogen III(8-) ⇌ 4 CO(2) + coproporphyrinogen III(4-) in the intracellular. Uroporphyrinogen-III carboxy-lyase (EC 4.1.1.37), encoded by CLJU_c07520 or CLJU_c19100 or CLJU_c21070 or CLJU_c21110 or CLJU_c27560 or CLJU_c30300 or MetaCyc_GHMO_2106_MONOMER or MetaCyc_GHMO_2110_MONOMER or MetaCyc_GHMO_2274_MONOMER or MetaCyc_GHMO_1909_MONOMER.
- 2 H(+) + dioxygen + coproporphyrinogen III(4-) ⇌ 2 CO(2) + 2 H2O + protoporphyrinogen(2-) in the intracellular. Coproporphyrinogen:oxygen oxidoreductase(decarboxylating) (EC 1.3.3.3), encoded by CLJU_c07950 or CLJU_c33680.
- 3 hydrogen peroxide + Protoporphyrin ⇌ protoporphyrinogen(2-) + 3 dioxygen in the intracellular. protoporphyrinogen-IX:oxygen oxidoreductase (EC 1.3.3.4), no gene assigned.
- 4 H(+) + 4 Fe(2+) + dioxygen ⇌ 4 Fe(3+) + 2 H2O in the intracellular. Fe(II):oxygen oxidoreductase (EC 1.16.3.1), encoded by CLJU_c19490 or MetaCyc_GHMO_1948_MONOMER.
- H(+) + ATP + cob(I)alamin ⇌ triphosphate(4-) + adenosylcobalamin in the intracellular. ATP:cob(I)alamin Co-beta-adenosyltransferase (EC 2.5.1.17), encoded by MetaCyc_GHMO_3181_MONOMER.
- H(+) + 2 H(+) + siroheme ⇌ Fe(2+) + sirohydrochlorin in the intracellular. S-Adenosyl-L-methionine:uroporphyrin-III C-methyltransferase (EC 4.99.1.4), encoded by CLJU_c31990 or MetaCyc_GHMO_3196_MONOMER.
- 2 H(+) + heme b ⇌ Fe(2+) + Protoporphyrin in the intracellular. protoheme ferro-lyase (protoporphyrin-forming) (EC 4.99.1.1), no gene assigned.
- H2O + uroporphyrinogen III(8-) ⇌ preuroporphyrinogen(8-) in the intracellular. Hydroxymethylbilane hydro-lyase(cyclizing) (EC 4.2.1.75), encoded by CLJU_c31970.
- H2O + 4 porphobilinogen(1-) ⇌ 4 NH4(+) + preuroporphyrinogen(8-) in the intracellular. porphobilinogen:(4-[2-carboxyethyl]-3-[carboxymethyl]pyrrol-2-yl)methyltransferase (hydrolysing) (EC 2.5.1.61, 4.2.1.24, 4.3.1.8), encoded by CLJU_c31980.
- H(+) + 2 H2O + porphobilinogen(1-) ⇌ 2 5-aminolevulinate in the intracellular. 5-aminolevulinate hydro-lyase (adding 5-aminolevulinate and cyclizing; porphobilinogen-forming) (EC 4.2.1.24), encoded by CLJU_c31960 or MetaCyc_GHMO_3195_MONOMER.
- H(+) + precorrin-8X(7-) ⇌ hydrogenobyrinate in the intracellular. Precorrin 8X 11,12-methylmutase (EC 5.4.1.2), encoded by CLJU_c31930 or MetaCyc_GHMO_3192_MONOMER.
- H(+) + O-phosphonato-L-threonine(2-) + ADP ⇌ L-threonine zwitterion + ATP in the intracellular. ATP:L-threonine O-phosphotransferase (EC 2.7.1.177), encoded by CLJU_c31830.

Genes: CLJU_c07950, CLJU_c33680, MetaCyc_GHMO_795_MONOMER, CLJU_c19490, MetaCyc_GHMO_1948_MONOMER, CLJU_c07520, CLJU_c19100, CLJU_c21070, CLJU_c21110, CLJU_c27560, CLJU_c30300, MetaCyc_GHMO_2106_MONOMER, MetaCyc_GHMO_2110_MONOMER, MetaCyc_GHMO_2274_MONOMER, MetaCyc_GHMO_1909_MONOMER, CLJU_c31970, CLJU_c31980, CLJU_c31960, MetaCyc_GHMO_3195_MONOMER, CLJU_c04490, MetaCyc_GHMO_449_MONOMER, CLJU_c04480, MetaCyc_GHMO_448_MONOMER, CLJU_c13390, MetaCyc_GHMO_1339_MONOMER, CLJU_c31990, MetaCyc_GHMO_3196_MONOMER, CLJU_c31850, MetaCyc_GHMO_3184_MONOMER, CLJU_c31890, MetaCyc_GHMO_3188_MONOMER, CLJU_c31860, CLJU_c31880, CLJU_c31840, CLJU_c31910, CLJU_c31900, MetaCyc_GHMO_3187_MONOMER, CLJU_c31930, MetaCyc_GHMO_3192_MONOMER, CLJU_c31950, MetaCyc_GHMO_3194_MONOMER, CLJU_c31820, CLJU_c32020, MetaCyc_GHMO_619_MONOMER, MetaCyc_GHMO_3201_MONOMER, MetaCyc_GHMO_3181_MONOMER, CLJU_c35520, MetaCyc_GHMO_3551_MONOMER, CLJU_c32000, MetaCyc_GHMO_3199_MONOMER, CLJU_c35530, MetaCyc_GHMO_3552_MONOMER, CLJU_c35540, MetaCyc_GHMO_3553_MONOMER, CLJU_c31940, MetaCyc_GHMO_3193_MONOMER, CLJU_c32010, MetaCyc_GHMO_3200_MONOMER, CLJU_c31870, CLJU_c31920, CLJU_c31830, MetaCyc_GHMO_3190_MONOMER

Subsystem: Porphyrin and chlorophyll metabolism